# Fatty acid degradation - Jejuibacter calystegiae
KEGG pathway izh00071
Organism: Jejuibacter calystegiae (Prokaryotes > Bacteria > Enterobacteria > Jejuibacter)
Genes are placed on KEGG's reference pathway by orthology. The organism may not use every step.
Class: Metabolism > Lipid metabolism

## beta-Oxidation (module M00087, complete in this genome)
1. Palmitoyl-CoA => trans-Hexadec-2-enoyl-CoA. Palmitoyl-CoA + FAD <=> trans-Hexadec-2-enoyl-CoA + FADH2 (R01279, EC 1.3.99.-). Catalysed by acyl-CoA dehydrogenase: FEM41_10330.
2. trans-Hexadec-2-enoyl-CoA <=> (S)-3-Hydroxyhexadecanoyl-CoA. (S)-3-Hydroxyhexadecanoyl-CoA <=> trans-Hexadec-2-enoyl-CoA + H2O (R04738, EC 4.2.1.17). Catalysed by enoyl-CoA hydratase: FEM41_18565; 3-hydroxyacyl-CoA dehydrogenase / enoyl-CoA hydratase / 3-hydroxybutyryl-CoA epimerase: fadJ (FEM41_22615); 3-hydroxyacyl-CoA dehydrogenase / enoyl-CoA hydratase / 3-hydroxybutyryl-CoA epimerase / enoyl-CoA isomerase: fadB (FEM41_06865).
3. (S)-3-Hydroxyhexadecanoyl-CoA <=> 3-Oxopalmitoyl-CoA. (S)-3-Hydroxyhexadecanoyl-CoA + NAD+ <=> 3-Oxopalmitoyl-CoA + NADH + H+ (R04737, EC 1.1.1.35). Catalysed by 3-hydroxyacyl-CoA dehydrogenase / enoyl-CoA hydratase / 3-hydroxybutyryl-CoA epimerase: fadJ; 3-hydroxyacyl-CoA dehydrogenase / enoyl-CoA hydratase / 3-hydroxybutyryl-CoA epimerase / enoyl-CoA isomerase: fadB.
4. 3-Oxopalmitoyl-CoA <=> Tetradecanoyl-CoA + Acetyl-CoA. Tetradecanoyl-CoA + Acetyl-CoA <=> CoA + 3-Oxopalmitoyl-CoA (R03991, EC 2.3.1.16). Catalysed by acetyl-CoA acyltransferase: fadA (FEM41_06860), fadI (FEM41_22620).
5. Tetradecanoyl-CoA => trans-Tetradec-2-enoyl-CoA. Tetradecanoyl-CoA + FAD <=> trans-Tetradec-2-enoyl-CoA + FADH2 (R03990, EC 1.3.99.-). Catalysed by acyl-CoA dehydrogenase: FEM41_10330.
6. trans-Tetradec-2-enoyl-CoA <=> (S)-3-Hydroxytetradecanoyl-CoA. (S)-3-Hydroxytetradecanoyl-CoA <=> trans-Tetradec-2-enoyl-CoA + H2O (R04740, EC 4.2.1.17). Catalysed by enoyl-CoA hydratase: FEM41_18565; 3-hydroxyacyl-CoA dehydrogenase / enoyl-CoA hydratase / 3-hydroxybutyryl-CoA epimerase: fadJ; 3-hydroxyacyl-CoA dehydrogenase / enoyl-CoA hydratase / 3-hydroxybutyryl-CoA epimerase / enoyl-CoA isomerase: fadB.
7. (S)-3-Hydroxytetradecanoyl-CoA <=> 3-Oxotetradecanoyl-CoA. (S)-3-Hydroxytetradecanoyl-CoA + NAD+ <=> 3-Oxotetradecanoyl-CoA + NADH (R04739, EC 1.1.1.35). Catalysed by 3-hydroxyacyl-CoA dehydrogenase / enoyl-CoA hydratase / 3-hydroxybutyryl-CoA epimerase: fadJ; 3-hydroxyacyl-CoA dehydrogenase / enoyl-CoA hydratase / 3-hydroxybutyryl-CoA epimerase / enoyl-CoA isomerase: fadB.
8. 3-Oxotetradecanoyl-CoA <=> Lauroyl-CoA + Acetyl-CoA. Lauroyl-CoA + Acetyl-CoA <=> CoA + 3-Oxotetradecanoyl-CoA (R03858, EC 2.3.1.16). Catalysed by acetyl-CoA acyltransferase: fadA, fadI.
9. Lauroyl-CoA => 2-trans-Dodecenoyl-CoA. Lauroyl-CoA + FAD <=> 2-trans-Dodecenoyl-CoA + FADH2 (R03857, EC 1.3.99.-). Catalysed by acyl-CoA dehydrogenase: FEM41_10330.
10. 2-trans-Dodecenoyl-CoA <=> (S)-3-Hydroxydodecanoyl-CoA. (S)-3-Hydroxydodecanoyl-CoA <=> 2-trans-Dodecenoyl-CoA + H2O (R04170, EC 4.2.1.17). Catalysed by enoyl-CoA hydratase: FEM41_18565; 3-hydroxyacyl-CoA dehydrogenase / enoyl-CoA hydratase / 3-hydroxybutyryl-CoA epimerase: fadJ; 3-hydroxyacyl-CoA dehydrogenase / enoyl-CoA hydratase / 3-hydroxybutyryl-CoA epimerase / enoyl-CoA isomerase: fadB.
11. (S)-3-Hydroxydodecanoyl-CoA <=> 3-Oxododecanoyl-CoA. (S)-3-Hydroxydodecanoyl-CoA + NAD+ <=> 3-Oxododecanoyl-CoA + NADH + H+ (R04741, EC 1.1.1.35). Catalysed by 3-hydroxyacyl-CoA dehydrogenase / enoyl-CoA hydratase / 3-hydroxybutyryl-CoA epimerase: fadJ; 3-hydroxyacyl-CoA dehydrogenase / enoyl-CoA hydratase / 3-hydroxybutyryl-CoA epimerase / enoyl-CoA isomerase: fadB.
12. 3-Oxododecanoyl-CoA <=> Decanoyl-CoA + Acetyl-CoA. Decanoyl-CoA + Acetyl-CoA <=> CoA + 3-Oxododecanoyl-CoA (R04742, EC 2.3.1.16). Catalysed by acetyl-CoA acyltransferase: fadA, fadI.
13. Decanoyl-CoA => trans-Dec-2-enoyl-CoA. Decanoyl-CoA + FAD <=> trans-Dec-2-enoyl-CoA + FADH2 (R04754, EC 1.3.99.-). Catalysed by acyl-CoA dehydrogenase: FEM41_10330.
14. trans-Dec-2-enoyl-CoA <=> (S)-Hydroxydecanoyl-CoA. (S)-Hydroxydecanoyl-CoA <=> trans-Dec-2-enoyl-CoA + H2O (R04744, EC 4.2.1.17). Catalysed by enoyl-CoA hydratase: FEM41_18565; 3-hydroxyacyl-CoA dehydrogenase / enoyl-CoA hydratase / 3-hydroxybutyryl-CoA epimerase: fadJ; 3-hydroxyacyl-CoA dehydrogenase / enoyl-CoA hydratase / 3-hydroxybutyryl-CoA epimerase / enoyl-CoA isomerase: fadB.
15. (S)-Hydroxydecanoyl-CoA <=> 3-Oxodecanoyl-CoA. Reaction R04743. No gene is listed for this step.
16. 3-Oxodecanoyl-CoA <=> Octanoyl-CoA + Acetyl-CoA. Octanoyl-CoA + Acetyl-CoA <=> CoA + 3-Oxodecanoyl-CoA (R03778, EC 2.3.1.16). Catalysed by acetyl-CoA acyltransferase: fadA, fadI.
17. Octanoyl-CoA => trans-Oct-2-enoyl-CoA. Octanoyl-CoA + FAD <=> trans-Oct-2-enoyl-CoA + FADH2 (R03777, EC 1.3.99.-). Catalysed by acyl-CoA dehydrogenase: FEM41_10330.
18. trans-Oct-2-enoyl-CoA <=> (S)-3-Hydroxyoctanoyl-CoA. (S)-3-Hydroxyoctanoyl-CoA <=> trans-Oct-2-enoyl-CoA + H2O (R04746, EC 4.2.1.17). Catalysed by enoyl-CoA hydratase: FEM41_18565; 3-hydroxyacyl-CoA dehydrogenase / enoyl-CoA hydratase / 3-hydroxybutyryl-CoA epimerase: fadJ; 3-hydroxyacyl-CoA dehydrogenase / enoyl-CoA hydratase / 3-hydroxybutyryl-CoA epimerase / enoyl-CoA isomerase: fadB.
19. (S)-3-Hydroxyoctanoyl-CoA <=> 3-Oxooctanoyl-CoA. (S)-3-Hydroxyoctanoyl-CoA + NAD+ <=> 3-Oxooctanoyl-CoA + NADH + H+ (R04745, EC 1.1.1.35). Catalysed by 3-hydroxyacyl-CoA dehydrogenase / enoyl-CoA hydratase / 3-hydroxybutyryl-CoA epimerase: fadJ; 3-hydroxyacyl-CoA dehydrogenase / enoyl-CoA hydratase / 3-hydroxybutyryl-CoA epimerase / enoyl-CoA isomerase: fadB.
20. 3-Oxooctanoyl-CoA <=> Hexanoyl-CoA + Acetyl-CoA. Hexanoyl-CoA + Acetyl-CoA <=> CoA + 3-Oxooctanoyl-CoA (R04747, EC 2.3.1.16). Catalysed by acetyl-CoA acyltransferase: fadA, fadI.
21. Hexanoyl-CoA => trans-Hex-2-enoyl-CoA. Hexanoyl-CoA + FAD <=> trans-Hex-2-enoyl-CoA + FADH2 (R04751, EC 1.3.99.-). Catalysed by acyl-CoA dehydrogenase: FEM41_10330.
22. trans-Hex-2-enoyl-CoA <=> (S)-Hydroxyhexanoyl-CoA. (S)-Hydroxyhexanoyl-CoA <=> trans-Hex-2-enoyl-CoA + H2O (R04749, EC 4.2.1.17). Catalysed by enoyl-CoA hydratase: FEM41_18565; 3-hydroxyacyl-CoA dehydrogenase / enoyl-CoA hydratase / 3-hydroxybutyryl-CoA epimerase: fadJ; 3-hydroxyacyl-CoA dehydrogenase / enoyl-CoA hydratase / 3-hydroxybutyryl-CoA epimerase / enoyl-CoA isomerase: fadB.
23. (S)-Hydroxyhexanoyl-CoA <=> 3-Oxohexanoyl-CoA. (S)-Hydroxyhexanoyl-CoA + NAD+ <=> 3-Oxohexanoyl-CoA + NADH + H+ (R04748, EC 1.1.1.35). Catalysed by 3-hydroxyacyl-CoA dehydrogenase / enoyl-CoA hydratase / 3-hydroxybutyryl-CoA epimerase: fadJ; 3-hydroxyacyl-CoA dehydrogenase / enoyl-CoA hydratase / 3-hydroxybutyryl-CoA epimerase / enoyl-CoA isomerase: fadB.
24. 3-Oxohexanoyl-CoA <=> Butanoyl-CoA + Acetyl-CoA. Acetyl-CoA + Butanoyl-CoA <=> CoA + 3-Oxohexanoyl-CoA (R01177, EC 2.3.1.16, 2.3.1.9). Catalysed by acetyl-CoA C-acetyltransferase: FEM41_00595, FEM41_05190, FEM41_05295; acetyl-CoA acyltransferase: fadA, fadI.
25. Butanoyl-CoA => Crotonoyl-CoA. Butanoyl-CoA + FAD <=> FADH2 + Crotonoyl-CoA (R01175, EC 1.3.99.-). Catalysed by acyl-CoA dehydrogenase: FEM41_10330.
26. Crotonoyl-CoA <=> (S)-3-Hydroxybutanoyl-CoA. (S)-3-Hydroxybutanoyl-CoA <=> Crotonoyl-CoA + H2O (R03026, EC 4.2.1.17). Catalysed by enoyl-CoA hydratase: FEM41_18565; 3-hydroxyacyl-CoA dehydrogenase / enoyl-CoA hydratase / 3-hydroxybutyryl-CoA epimerase: fadJ; 3-hydroxyacyl-CoA dehydrogenase / enoyl-CoA hydratase / 3-hydroxybutyryl-CoA epimerase / enoyl-CoA isomerase: fadB.
27. (S)-3-Hydroxybutanoyl-CoA <=> Acetoacetyl-CoA. (S)-3-Hydroxybutanoyl-CoA + NAD+ <=> Acetoacetyl-CoA + NADH + H+ (R01975, EC 1.1.1.35). Catalysed by 3-hydroxyacyl-CoA dehydrogenase / enoyl-CoA hydratase / 3-hydroxybutyryl-CoA epimerase: fadJ; 3-hydroxyacyl-CoA dehydrogenase / enoyl-CoA hydratase / 3-hydroxybutyryl-CoA epimerase / enoyl-CoA isomerase: fadB.
28. Acetoacetyl-CoA <=> Acetyl-CoA. 2 Acetyl-CoA <=> CoA + Acetoacetyl-CoA (R00238, EC 2.3.1.16, 2.3.1.9). Catalysed by acetyl-CoA C-acetyltransferase: FEM41_00595, FEM41_05190, FEM41_05295; acetyl-CoA acyltransferase: fadA, fadI.

## Further reactions
- Hexadecanoic acid <=> Palmitoyl-CoA. ATP + Hexadecanoic acid + CoA <=> AMP + Palmitoyl-CoA + Diphosphate (R01280, EC 6.2.1.3). Catalysed by long-chain-fatty-acid---CoA ligase: fadD (FEM41_19605).
- (S)-3-Hydroxybutanoyl-CoA <=> (R)-3-Hydroxybutanoyl-CoA (R03276, EC 5.1.2.3). Catalysed by 3-hydroxyacyl-CoA dehydrogenase / enoyl-CoA hydratase / 3-hydroxybutyryl-CoA epimerase: fadJ; 3-hydroxyacyl-CoA dehydrogenase / enoyl-CoA hydratase / 3-hydroxybutyryl-CoA epimerase / enoyl-CoA isomerase: fadB.
- Acyl-carrier protein + Long-chain fatty acid <=> Long-chain acyl-[acyl-carrier protein]. ATP + Long-chain fatty acid + Acyl-carrier protein <=> AMP + Diphosphate + Long-chain acyl-[acyl-carrier protein] (R01406, EC 6.2.1.20). Catalysed by acyl-[acyl-carrier-protein]-phospholipid O-acyltransferase / long-chain-fatty-acid--[acyl-carrier-protein] ligase: FEM41_00520.
- cis,cis-3,6-Dodecadienoyl-CoA <=> trans,cis-Lauro-2,6-dienoyl-CoA (R04756, EC 5.3.3.8). Catalysed by 3-hydroxyacyl-CoA dehydrogenase / enoyl-CoA hydratase / 3-hydroxybutyryl-CoA epimerase / enoyl-CoA isomerase: fadB.
- Primary alcohol <=> Aldehyde. Primary alcohol + NAD+ <=> Aldehyde + NADH + H+ (R00623, EC 1.1.1.1). Catalysed by S-(hydroxymethyl)glutathione dehydrogenase / alcohol dehydrogenase: FEM41_18390; acetaldehyde dehydrogenase / alcohol dehydrogenase: adhE (FEM41_19125); alcohol dehydrogenase, propanol-preferring: adhP (FEM41_10740); alcohol dehydrogenase: yiaY (FEM41_04575), fucO (FEM41_04660).
- Oxidized rubredoxin => Reduced rubredoxin. 2 Reduced rubredoxin + NAD+ + H+ <=> 2 Oxidized rubredoxin + NADH (R02000, EC 1.18.1.3). Catalysed by 3-phenylpropionate/trans-cinnamate dioxygenase ferredoxin reductase component: FEM41_00965.

## Modules complete in this genome
- beta-Oxidation, acyl-CoA synthesis (M00086)
- beta-Oxidation (M00087)
